Asparagine biosynthesis in Aquisediminimonas profunda DS48-3

Genome GCF_019443285.1 (Alphaproteobacteria); 1 of 2 orthologous groups present.

- AsnB, Asparagine synthetase B (glutamine-hydrolyzing) (COG0367; EC 6.3.5.4): K0O24_RS03240 (WP_219894415.1, 627 aa)
  L-aspartate + L-glutamine + ATP + H2O = L-asparagine + L-glutamate + AMP + diphosphate + H(+)
Not found in this genome: AsnA (COG2502)
